Pathway: beta-Alanine metabolism - Candidatus Ruthia magnifica (Calyptogena magnifica)
KEGG pathway rma00410
Organism: Candidatus Ruthia magnifica (Calyptogena magnifica) (Prokaryotes > Bacteria > other Gammaproteobacteria > Ruthturnera)
Projected from a reference pathway through KEGG orthologs, so not all of it need apply to this organism.
Class: Metabolism > Metabolism of other amino acids

## Reactions
* beta-Alanine => Pantothenate. ATP + (R)-Pantoate + beta-Alanine <=> AMP + Diphosphate + Pantothenate (R02473, EC 6.3.2.1). Catalysed by pantoate--beta-alanine ligase: Rmag_0416.
* L-Aspartate => beta-Alanine. L-Aspartate <=> beta-Alanine + CO2 (R00489, EC 4.1.1.11). Catalysed by aspartate 1-decarboxylase: Rmag_0846.
